# Valine, leucine and isoleucine degradation - Neodiprion lecontei (redheaded pine sawfly)
KEGG pathway nlo00280
Organism: Neodiprion lecontei (redheaded pine sawfly) (Eukaryotes > Animals > Insects > Hymenoptera)
The steps and any description are KEGG's general ones. This genome's genes are matched to them by orthology.
Class: Metabolism > Amino acid metabolism

Leucine degradation, leucine => acetoacetate + acetyl-CoA (module M00036, complete in this genome)
Step 1: L-Leucine <=> 4-Methyl-2-oxopentanoate. L-Leucine + 2-Oxoglutarate <=> 4-Methyl-2-oxopentanoate + L-Glutamate (R01090, EC 2.6.1.42). Catalysed by branched-chain amino acid aminotransferase: Bcat (107227271).
Step 2: 4-Methyl-2-oxopentanoate + Enzyme N6-(lipoyl)lysine => [Dihydrolipoyllysine-residue (2-methylpropanoyl)transferase] S-(3-methylbutanoyl)dihydrolipoyllysine. 4-Methyl-2-oxopentanoate + Thiamin diphosphate <=> 3-Methyl-1-hydroxybutyl-ThPP + CO2 (R07601, EC 1.2.4.4). Catalysed by 2-oxoisovalerate dehydrogenase E1 component subunit alpha: BckdhA (107222655); 2-oxoisovalerate dehydrogenase E1 component subunit beta: BckdhB (107217108). Then: 3-Methyl-1-hydroxybutyl-ThPP + Enzyme N6-(lipoyl)lysine <=> [Dihydrolipoyllysine-residue (2-methylpropanoyl)transferase] S-(3-methylbutanoyl)dihydrolipoyllysine + Thiamin diphosphate (R07602, EC 1.2.4.4). Catalysed by 2-oxoisovalerate dehydrogenase E1 component subunit alpha: BckdhA; 2-oxoisovalerate dehydrogenase E1 component subunit beta: BckdhB.
Step 3: [Dihydrolipoyllysine-residue (2-methylpropanoyl)transferase] S-(3-methylbutanoyl)dihydrolipoyllysine => 3-Methylbutanoyl-CoA + Enzyme N6-(dihydrolipoyl)lysine. 3-Methylbutanoyl-CoA + Enzyme N6-(dihydrolipoyl)lysine <=> CoA + [Dihydrolipoyllysine-residue (2-methylpropanoyl)transferase] S-(3-methylbutanoyl)dihydrolipoyllysine (R04097, EC 2.3.1.168). Catalysed by 2-oxoisovalerate dehydrogenase E2 component (dihydrolipoyl transacylase): Dbct (107217581).
Step 4: Enzyme N6-(dihydrolipoyl)lysine => Enzyme N6-(lipoyl)lysine. Enzyme N6-(dihydrolipoyl)lysine + NAD+ <=> Enzyme N6-(lipoyl)lysine + NADH + H+ (R07618, EC 1.8.1.4). Catalysed by dihydrolipoyl dehydrogenase: 107225672.
Step 5: From the product of step 3: 3-Methylbutanoyl-CoA => 3-Methylcrotonyl-CoA. 3-Methylbutanoyl-CoA + FAD <=> 3-Methylcrotonyl-CoA + FADH2 (R04095, EC 1.3.8.4, 1.3.8.7). Catalysed by acyl-CoA dehydrogenase: Mcad (107227075); isovaleryl-CoA dehydrogenase: 107227461.
Step 6: 3-Methylcrotonyl-CoA => 3-Methylglutaconyl-CoA. ATP + 3-Methylcrotonyl-CoA + HCO3- <=> ADP + Orthophosphate + 3-Methylglutaconyl-CoA (R04138, EC 6.4.1.4). Catalysed by 3-methylcrotonyl-CoA carboxylase alpha subunit: Mccc1 (107220833); 3-methylcrotonyl-CoA carboxylase beta subunit: Mccc2 (107224008).
Step 7: 3-Methylglutaconyl-CoA <=> (S)-3-Hydroxy-3-methylglutaryl-CoA. (S)-3-Hydroxy-3-methylglutaryl-CoA <=> 3-Methylglutaconyl-CoA + H2O (R02085, EC 4.2.1.18). Catalysed by methylglutaconyl-CoA hydratase: 107222114.
Step 8: (S)-3-Hydroxy-3-methylglutaryl-CoA => Acetoacetate. (S)-3-Hydroxy-3-methylglutaryl-CoA <=> Acetyl-CoA + Acetoacetate (R01360, EC 4.1.3.4). Catalysed by hydroxymethylglutaryl-CoA lyase: Hmgcl (107227768).

Further reactions
- 3-Methyl-2-oxobutanoic acid + Thiamin diphosphate => 2-Methyl-1-hydroxypropyl-ThPP. 3-Methyl-2-oxobutanoic acid + Thiamin diphosphate <=> 2-Methyl-1-hydroxypropyl-ThPP + CO2 (R07599, EC 1.2.4.4). Catalysed by 2-oxoisovalerate dehydrogenase E1 component subunit alpha: BckdhA; 2-oxoisovalerate dehydrogenase E1 component subunit beta: BckdhB.
- 2-Methyl-1-hydroxypropyl-ThPP + Enzyme N6-(lipoyl)lysine <=> [Dihydrolipoyllysine-residue (2-methylpropanoyl)transferase] S-(2-methylpropanoyl)dihydrolipoyllysine + Thiamin diphosphate (R07600, EC 1.2.4.4). Catalysed by 2-oxoisovalerate dehydrogenase E1 component subunit alpha: BckdhA; 2-oxoisovalerate dehydrogenase E1 component subunit beta: BckdhB.
- (S)-3-Methyl-2-oxopentanoic acid + Thiamin diphosphate => 2-Methyl-1-hydroxybutyl-ThPP. (S)-3-Methyl-2-oxopentanoic acid + Thiamin diphosphate <=> 2-Methyl-1-hydroxybutyl-ThPP + CO2 (R07603, EC 1.2.4.4). Catalysed by 2-oxoisovalerate dehydrogenase E1 component subunit alpha: BckdhA; 2-oxoisovalerate dehydrogenase E1 component subunit beta: BckdhB.
- Enzyme N6-(lipoyl)lysine + 2-Methyl-1-hydroxybutyl-ThPP => [Dihydrolipoyllysine-residue (2-methylpropanoyl)transferase] S-(2-methylbutanoyl)dihydrolipoyllysine + Thiamin diphosphate. 2-Methyl-1-hydroxybutyl-ThPP + Enzyme N6-(lipoyl)lysine <=> [Dihydrolipoyllysine-residue (2-methylpropanoyl)transferase] S-(2-methylbutanoyl)dihydrolipoyllysine + Thiamin diphosphate (R07604, EC 1.2.4.4). Catalysed by 2-oxoisovalerate dehydrogenase E1 component subunit alpha: BckdhA; 2-oxoisovalerate dehydrogenase E1 component subunit beta: BckdhB.
- [Dihydrolipoyllysine-residue (2-methylpropanoyl)transferase] S-(2-methylbutanoyl)dihydrolipoyllysine => (S)-2-Methylbutanoyl-CoA + Enzyme N6-(dihydrolipoyl)lysine. (S)-2-Methylbutanoyl-CoA + Enzyme N6-(dihydrolipoyl)lysine <=> CoA + [Dihydrolipoyllysine-residue (2-methylpropanoyl)transferase] S-(2-methylbutanoyl)dihydrolipoyllysine (R03174, EC 2.3.1.168). Catalysed by 2-oxoisovalerate dehydrogenase E2 component (dihydrolipoyl transacylase): Dbct.
- (S)-2-Methylbutanoyl-CoA => 2-Methylbut-2-enoyl-CoA. (S)-2-Methylbutanoyl-CoA + Acceptor <=> 2-Methylbut-2-enoyl-CoA + Reduced acceptor (R03172, EC 1.3.8.1, 1.3.8.5, 1.3.8.7). Catalysed by butyryl-CoA dehydrogenase: Arc42 (107227154); acyl-CoA dehydrogenase: Mcad; short-chain 2-methylacyl-CoA dehydrogenase: 107227763.
- 2-Methylbut-2-enoyl-CoA => (2S,3S)-3-Hydroxy-2-methylbutanoyl-CoA. (2S,3S)-3-Hydroxy-2-methylbutanoyl-CoA <=> 2-Methylbut-2-enoyl-CoA + H2O (R04204, EC 4.2.1.17). Catalysed by enoyl-CoA hydratase: Echs1 (107225458); enoyl-CoA hydratase / long-chain 3-hydroxyacyl-CoA dehydrogenase: Mtpalpha (107219381).
- (2S,3S)-3-Hydroxy-2-methylbutanoyl-CoA <=> 2-Methylacetoacetyl-CoA. (2S,3S)-3-Hydroxy-2-methylbutanoyl-CoA + NAD+ <=> 2-Methylacetoacetyl-CoA + NADH + H+ (R04203, EC 1.1.1.178, 1.1.1.35). Catalysed by 3-hydroxyacyl-CoA dehydrogenase: 107219440; 3-hydroxyacyl-CoA dehydrogenase / 3-hydroxy-2-methylbutyryl-CoA dehydrogenase: scu (107224820).
- 2-Methylacetoacetyl-CoA => Propanoyl-CoA + Acetyl-CoA. Propanoyl-CoA + Acetyl-CoA <=> CoA + 2-Methylacetoacetyl-CoA (R00927, EC 2.3.1.16). Catalysed by acetyl-CoA acyltransferase 2: yip2 (107221483); acetyl-CoA acyltransferase: Mtpbeta (107225334).
- Acetyl-CoA <=> Acetoacetyl-CoA. 2 Acetyl-CoA <=> CoA + Acetoacetyl-CoA (R00238, EC 2.3.1.16, 2.3.1.9). Catalysed by acetyl-CoA C-acetyltransferase: Acat1 (107222370), Acat2 (107218204); acetyl-CoA acyltransferase 2: yip2; acetyl-CoA acyltransferase: Mtpbeta.
- Acetyl-CoA + Acetoacetyl-CoA => (S)-3-Hydroxy-3-methylglutaryl-CoA. (S)-3-Hydroxy-3-methylglutaryl-CoA + CoA <=> Acetyl-CoA + H2O + Acetoacetyl-CoA (R01978, EC 2.3.3.10). Catalysed by hydroxymethylglutaryl-CoA synthase: Hmgs (107224885).
- [Dihydrolipoyllysine-residue (2-methylpropanoyl)transferase] S-(2-methylpropanoyl)dihydrolipoyllysine => 2-Methylpropanoyl-CoA + Enzyme N6-(dihydrolipoyl)lysine. 2-Methylpropanoyl-CoA + Enzyme N6-(dihydrolipoyl)lysine <=> CoA + [Dihydrolipoyllysine-residue (2-methylpropanoyl)transferase] S-(2-methylpropanoyl)dihydrolipoyllysine (R02662, EC 2.3.1.168). Catalysed by 2-oxoisovalerate dehydrogenase E2 component (dihydrolipoyl transacylase): Dbct.
- 2-Methylpropanoyl-CoA => 2-Methylprop-2-enoyl-CoA. 2-Methylpropanoyl-CoA + Acceptor <=> 2-Methylprop-2-enoyl-CoA + Reduced acceptor (R02661, EC 1.3.8.1, 1.3.8.5, 1.3.8.7). Catalysed by butyryl-CoA dehydrogenase: Arc42; acyl-CoA dehydrogenase: Mcad; short-chain 2-methylacyl-CoA dehydrogenase: 107227763.
- 2-Methylprop-2-enoyl-CoA => (S)-3-Hydroxyisobutyryl-CoA. 2-Methylprop-2-enoyl-CoA + H2O <=> (S)-3-Hydroxyisobutyryl-CoA (R04224, EC 4.2.1.17). Catalysed by enoyl-CoA hydratase: Echs1; enoyl-CoA hydratase / long-chain 3-hydroxyacyl-CoA dehydrogenase: Mtpalpha.
- (S)-3-Hydroxyisobutyryl-CoA => (S)-3-Hydroxyisobutyrate. (S)-3-Hydroxyisobutyryl-CoA + H2O <=> CoA + (S)-3-Hydroxyisobutyrate (R05064, EC 3.1.2.4). Catalysed by 3-hydroxyisobutyryl-CoA hydrolase: Hibch (107224662).
- (S)-3-Hydroxyisobutyrate <=> (S)-Methylmalonate semialdehyde. (S)-3-Hydroxyisobutyrate + NAD+ <=> (S)-Methylmalonate semialdehyde + NADH + H+ (R05066, EC 1.1.1.31). Catalysed by 3-hydroxyisobutyrate/3-hydroxypropionate dehydrogenase: 107218830.
- (S)-Methylmalonate semialdehyde => Methylmalonate. (S)-Methylmalonate semialdehyde + NAD+ + H2O <=> Methylmalonate + NADH + H+ (R03869, EC 1.2.1.3). Catalysed by aldehyde dehydrogenase (NAD+): 107227379, Aldh (107227579); aldehyde dehydrogenase family 7 member A1: Aldh7A1 (107219303).
- Methylmalonate => (R)-Methylmalonyl-CoA. Methylmalonate + CoA + ATP <=> (R)-Methylmalonyl-CoA + AMP + Diphosphate (R03383, EC 6.2.1.-). Catalysed by malonyl-CoA/methylmalonyl-CoA synthetase: Acsf3 (107227582).
- 3-Methylcrotonyl-CoA <=> 3-Hydroxyisovaleryl-CoA. 3-Hydroxyisovaleryl-CoA <=> 3-Methylcrotonyl-CoA + H2O (R04137, EC 4.2.1.17). Catalysed by enoyl-CoA hydratase: Echs1; enoyl-CoA hydratase / long-chain 3-hydroxyacyl-CoA dehydrogenase: Mtpalpha.
- Acetoacetate <=> Acetoacetyl-CoA. Succinyl-CoA + Acetoacetate <=> Succinate + Acetoacetyl-CoA (R00410, EC 2.8.3.5). Catalysed by 3-oxoacid CoA-transferase: SCOT (107225677).
- L-Valine <=> 3-Methyl-2-oxobutanoic acid. L-Valine + 2-Oxoglutarate <=> 3-Methyl-2-oxobutanoic acid + L-Glutamate (R01214, EC 2.6.1.42). Catalysed by branched-chain amino acid aminotransferase: Bcat.
- (R)-3-Amino-2-methylpropanoate <=> 2-Methyl-3-oxopropanoate. (R)-3-Amino-2-methylpropanoate + Pyruvate <=> 2-Methyl-3-oxopropanoate + L-Alanine (R02050, EC 2.6.1.40). Catalysed by alanine-glyoxylate transaminase / (R)-3-amino-2-methylpropionate-pyruvate transaminase: 107217797.
- 2-Methyl-3-oxopropanoate => Propanoyl-CoA. 2-Methyl-3-oxopropanoate + CoA + NAD+ <=> Propanoyl-CoA + CO2 + NADH + H+ (R00922, EC 1.2.1.27). Catalysed by malonate-semialdehyde dehydrogenase (acetylating) / methylmalonate-semialdehyde dehydrogenase: 107227592.
- L-Isoleucine <=> (S)-3-Methyl-2-oxopentanoic acid. L-Isoleucine + 2-Oxoglutarate <=> (S)-3-Methyl-2-oxopentanoic acid + L-Glutamate (R02199, EC 2.6.1.42). Catalysed by branched-chain amino acid aminotransferase: Bcat.
- L-3-Aminoisobutanoate <=> (S)-Methylmalonate semialdehyde. L-3-Aminoisobutanoate + 2-Oxoglutarate <=> (S)-Methylmalonate semialdehyde + L-Glutamate (R04188, EC 2.6.1.22). Catalysed by 4-aminobutyrate aminotransferase / (S)-3-amino-2-methylpropionate transaminase: 107221293.

Modules complete in this genome
- Leucine degradation, leucine => acetoacetate + acetyl-CoA (M00036)
